Organism: Musa acuminata
Source: MapMan bin assignment (PLAZA 5.0)

Genes assigned to this bin (1):
- Ma05_g12420

MapMan bin: Protein modification > glycosylation > N-linked glycosylation > dolichol-phosphate-linked oligosaccharide precursor assembly > alpha-1,3-glucosyltransferase (ALG8)
Identifier: 18.1.1.4.10
Parent bin: Protein modification > glycosylation > N-linked glycosylation > dolichol-phosphate-linked oligosaccharide precursor assembly
